KBase model GCF_001686985.1: Thiamine metabolism
Organism: Mesorhizobium amorphae CCNWGS0123
7 reactions and 5 genes.
The model file names no subsystems; reactions are grouped by the subsystem or pathway that their identifiers have in BiGG, VMH, KEGG or MetaCyc, so a group may be only a fragment of its pathway.

1. ATP:4-amino-5-hydroxymethyl-2-methylpyrimidine 5-phosphotransferase, EC 2.7.1.49
   ATP + Toxopyrimidine ⇌ ADP + H+ + 4-Amino-5-phosphomethyl-2-methylpyrimidine  (cytosol)
   Genes: A6B35_RS30980

2. ATP:4-amino-2-methyl-5-phosphomethylpyrimidine phosphotransferase, EC 2.7.4.7
   ATP + H+ + 4-Amino-5-phosphomethyl-2-methylpyrimidine ⇌ ADP + 4-Amino-2-methyl-5-diphosphomethylpyrimidine  (cytosol)
   Genes: A6B35_RS30980

3. 2-methyl-4-amino-5-hydroxymethylpyrimidine-diphosphate:4-methyl-5-(2-phosphoethyl)-thiazole 2-methyl-4-aminopyridine-5-methenyltransferase, EC 2.5.1.3
   4-Methyl-5--2-phosphoethyl-thiazole + 4-Amino-2-methyl-5-diphosphomethylpyrimidine ⇌ PPi + Thiamine phosphate  (cytosol)
   Genes: A6B35_RS30975

4. ATP:thiamin-phosphate phosphotransferase, EC 2.7.4.16
   ATP + H+ + Thiamine phosphate → ADP + TPP  (cytosol)

5. ATP:thiamine diphosphotransferase, EC 2.7.6.2
   ATP + Thiamin ⇌ AMP + TPP + H+  (cytosol)
   Genes: A6B35_RS01830

6. glycine oxidase, EC 1.4.3.19
   Glycine → 3 H+ + Iminoglycine  (cytosol)
   Genes: A6B35_RS30960

7. 1-Deoxy-D-xylulose-5-phosphate pyruvate-lyase (carboxylating), EC 2.2.1.7
   Pyruvate + H+ + Glyceraldehyde3-phosphate → CO2 + 1-deoxy-D-xylulose5-phosphate  (cytosol)
   Genes: A6B35_RS11830

Genes: A6B35_RS30975, A6B35_RS30980, A6B35_RS30960, A6B35_RS01830, A6B35_RS11830